Tetrahydrofolate biosynthesis in Flagellimonas chongwuensis

Class: Cofactor biosynthesis. Proteins placed by automatic annotation (unreviewed entries).

Sub-pathway: 2-amino-4-hydroxy-6-hydroxymethyl-7,8-dihydropteridine diphosphate from 7,8-dihydroneopterin triphosphate
Step 3 of 4: dihydroneopterin aldolase (EC 4.1.2.25). Genes: folB (GUA46_01990, A0A850NB02)
  7,8-dihydroneopterin = 6-hydroxymethyl-7,8-dihydropterin + glycolaldehyde [RHEA:10540]

Sub-pathway: 7,8-dihydrofolate from 2-amino-4-hydroxy-6-hydroxymethyl-7,8-dihydropteridine diphosphate and 4-aminobenzoate
Step 1 of 2: dihydropteroate synthase (EC 2.5.1.15). Genes: folP (GUA46_11550, A0A850NGS7)
  (7,8-dihydropterin-6-yl)methyl diphosphate + 4-aminobenzoate = 7,8-dihydropteroate + diphosphate [RHEA:19949]

Sub-pathway: 5,6,7,8-tetrahydrofolate from 7,8-dihydrofolate
Step 1 of 1: dihydrofolate reductase (EC 1.5.1.3). Genes: GUA46_15110 (A0A850NMR9)
  (6S)-5,6,7,8-tetrahydrofolate + NADP(+) = 7,8-dihydrofolate + NADPH + H(+) [RHEA:15009]

Not placed at a step:
Other members. Genes: folK (GUA46_14990, A0A850NET4)
